L-histidine biosynthesis in Alkaliphilus oremlandii OhILAs

Class: Amino-acid biosynthesis. Proteins placed by automatic annotation (unreviewed entries).

Sub-pathway: L-histidine from 5-phospho-alpha-D-ribose 1-diphosphate
Step 8 of 9: histidinol-phosphatase (EC 3.1.3.15). Genes: Clos_0339 (A8ML84)
  L-histidinol phosphate + H2O = L-histidinol + phosphate [RHEA:14465]
